Organism: Triticum turgidum
Source: MapMan bin assignment (PLAZA 5.0)

Genes assigned to this bin (2):
- TRITD5Av1G035290
- TRITD5Bv1G032980

MapMan bin: External stimuli response > pathogen > effector-triggered immunity (ETI) network > TNL-mediated effector-triggered immunity > regulatory protein (ADR)
Identifier: 26.9.2.1.2
Parent bin: External stimuli response > pathogen > effector-triggered immunity (ETI) network > TNL-mediated effector-triggered immunity
